A KEGG organism pathway
Organism: Platalea leucorodia (Eurasian spoonbill) (Eukaryotes > Animals > Birds > Pelecaniformes)
Projected from a reference pathway through KEGG orthologs, so not all of it need apply to this organism.
Only part of this genome's gene assignments is listed here.

## Reactions
  (6Z,9Z,12Z,15Z,18Z,21Z)-Tetracosahexaenoyl-CoA => (2E,6Z,9Z,12Z,15Z,18Z,21Z)-Tetracosaheptaenoyl-CoA. (6Z,9Z,12Z,15Z,18Z,21Z)-Tetracosahexaenoyl-CoA + Oxygen <=> (2E,6Z,9Z,12Z,15Z,18Z,21Z)-Tetracosaheptaenoyl-CoA + Hydrogen peroxide (R07934, EC 1.3.3.6). Catalysed by acyl-CoA oxidase: ACOX3 (309592410), ACOX1 (309597328).
  (6Z,9Z,12Z,15Z,18Z)-Tetracosapentaenoyl-CoA => (2E,6Z,9Z,12Z,15Z,18Z)-Tetracosahexaenoyl-CoA. (6Z,9Z,12Z,15Z,18Z)-Tetracosapentaenoyl-CoA + Oxygen <=> (2E,6Z,9Z,12Z,15Z,18Z)-Tetracosahexaenoyl-CoA + Hydrogen peroxide (R07950, EC 1.3.3.6). Catalysed by acyl-CoA oxidase: ACOX3, ACOX1.
  Palmitoyl-CoA => Hexadecanoic acid. Palmitoyl-CoA + H2O <=> CoA + Hexadecanoic acid (R01274, EC 3.1.2.2). Catalysed by acyl-coenzyme A thioesterase 7: ACOT7 (309598481).
  Stearoyl-CoA => Oleoyl-CoA. Stearoyl-CoA + 2 Ferrocytochrome b5 + Oxygen + 2 H+ <=> Oleoyl-CoA + 2 Ferricytochrome b5 + 2 H2O (R02222, EC 1.14.19.1). Catalysed by stearoyl-CoA desaturase (Delta-9 desaturase): SCD (309590158), SCD5 (309592768).
  Oleoyl-CoA => (9Z)-Octadecenoic acid. Oleoyl-CoA + H2O <=> CoA + (9Z)-Octadecenoic acid (R08176, EC 3.1.2.2). Catalysed by acyl-coenzyme A thioesterase 7: ACOT7.
  gamma-Linolenoyl-CoA => (6Z,9Z,12Z)-Octadecatrienoic acid. gamma-Linolenoyl-CoA + H2O <=> CoA + (6Z,9Z,12Z)-Octadecatrienoic acid (R08181, EC 3.1.2.2). Catalysed by acyl-coenzyme A thioesterase 7: ACOT7.
  Linoleoyl-CoA => Linoleate. Linoleoyl-CoA + H2O <=> CoA + Linoleate (R08177, EC 3.1.2.2). Catalysed by acyl-coenzyme A thioesterase 7: ACOT7.
  (9Z,12Z,15Z)-Octadecatrienoyl-CoA => (9Z,12Z,15Z)-Octadecatrienoic acid. (9Z,12Z,15Z)-Octadecatrienoyl-CoA + H2O <=> CoA + (9Z,12Z,15Z)-Octadecatrienoic acid (R08178, EC 3.1.2.2). Catalysed by acyl-coenzyme A thioesterase 7: ACOT7.
  Stearoyl-CoA => Octadecanoic acid. Stearoyl-CoA + H2O <=> CoA + Octadecanoic acid (R08174, EC 3.1.2.2). Catalysed by acyl-coenzyme A thioesterase 7: ACOT7.
  Palmitoyl-CoA => Palmitoleoyl-CoA. Palmitoyl-CoA + 2 Ferrocytochrome b5 + Oxygen + 2 H+ <=> Palmitoleoyl-CoA + 2 Ferricytochrome b5 + 2 H2O (R12173, EC 1.14.19.1). Catalysed by stearoyl-CoA desaturase (Delta-9 desaturase): SCD, SCD5.

Name of this pathway: Biosynthesis of unsaturated fatty acids - Platalea leucorodia (Eurasian spoonbill)
KEGG pathway plec01040
Class: Metabolism > Lipid metabolism
